Graft-versus-host disease - Phascolarctos cinereus (koala)
KEGG pathway pcw05332
Organism: Phascolarctos cinereus (koala) (Eukaryotes > Animals > Mammals > other Metatheria)
The steps and any description are KEGG's general ones. This genome's genes are matched to them by orthology.
Class: Human Diseases > Immune disease

Graft-versus-host disease (GVHD) is a lethal complication of allogeneic hematopoietic stem cell transplantation (HSCT) where immunocompetent donor T cells attack the genetically disparate host cells. GVHD pathophysiology can be summerized in a three-step process. Step 1 involves the development of an inflammatory milieu resulting from damage in the host tissues induced by the preparative chemotherapy or radiotherapy regimen. Damaged tissues secrete inflammatory cytokines, including interleukin 1 (IL-1), and tumor necrosis factor (TNF-alpha ). During step 2, antigen-presenting cells (APCs) trigger the activation of donor-derived T cells, which induce further T-cell expansion, induce cytotoxic T lymphocytes (CTL) and natural killer (NK) cells responses and prime additional mononuclear phagocytes to produce TNF-alpha and IL-1. Also, nitric oxide (NO) is produced by activated macrophages, and it may contribute to the tissue damage seen during step 3. During step 3, the effector phase, activated CTL and NK cells mediate cytotoxicity against target host cells through Fas-Fas ligand interactions and perforin-granzyme B.

[Interactions and regulation (reference wiring, genes placed by orthology)]
FASLG activates FAS.
CD80/CD86 activates CD28.

[Genes]
110220292: granzyme B [K01353; EC 3.4.21.79]
TNF (110199397): tumor necrosis factor [K03156]
IL1A (110192428): interleukin-1 alpha [K04383]
FASLG (110197002): tumor necrosis factor ligand superfamily member 6 [K04389]
FAS (110198951): tumor necrosis factor receptor superfamily member 6 [K04390]
IL1B (110192539): interleukin-1 beta [K04519]
IFNG (110211092): interferon gamma isoform X1 [K04687]
IL6 (110213115): interleukin-6 [K05405]
CD80 (110208066): T-lymphocyte activation antigen CD80 isoform X1 [K05412]
CD86 (110208102): T-lymphocyte activation antigen CD86 [K05413]
IL2 (110223001): interleukin-2-like [K05429]
CD28 (110198515): T-cell-specific surface glycoprotein CD28 [K06470]
110199312: H-2 class I histocompatibility antigen, D-D alpha chain-like isoform X1 [K06751]
110199325: BOLA class I histocompatibility antigen, alpha chain BL3-7-like [K06751]
110199390: DLA class I histocompatibility antigen, A9\/A9 alpha chain-like isoform X1 [K06751]
110199902: HLA class I histocompatibility antigen, A-11 alpha chain-like [K06751]
110202415: HLA class I histocompatibility antigen, A-69 alpha chain-like isoform X1 [K06751]
110202416: class I histocompatibility antigen, Gogo-OKO alpha chain-like isoform X1 [K06751]
110203128: class I histocompatibility antigen, Gogo-OKO alpha chain-like isoform X1 [K06751]
110203695: HLA class I histocompatibility antigen, B-8 alpha chain-like [K06751]
110218416: zinc-alpha-2-glycoprotein-like isoform X1 [K06751]
110218421: class I histocompatibility antigen, F10 alpha chain-like [K06751]
110218435: zinc-alpha-2-glycoprotein-like isoform X1 [K06751]
110218436: zinc-alpha-2-glycoprotein-like isoform X1 [K06751]
110218438: major histocompatibility complex class I-related gene protein-like isoform X1 [K06751]
110218444: class I histocompatibility antigen, F10 alpha chain-like [K06751]
110218456: zinc-alpha-2-glycoprotein-like [K06751]
110218463: zinc-alpha-2-glycoprotein-like isoform X1 [K06751]
110218465: major histocompatibility complex class I-related gene protein-like isoform X1 [K06751]
110223003: HLA class I histocompatibility antigen, B-40 alpha chain-like [K06751]
110223021: HLA class I histocompatibility antigen, B-35 alpha chain-like isoform X1 [K06751]
110223022: class I histocompatibility antigen, Gogo-OKO alpha chain-like [K06751]
110199338: rano class II histocompatibility antigen, A beta chain-like isoform X1 [K06752]
110199339: HLA class II histocompatibility antigen, DQ beta 2 chain-like [K06752]
110199388: H-2 class II histocompatibility antigen, A-R alpha chain-like [K06752]
110199389: mamu class II histocompatibility antigen, DR alpha chain-like [K06752]
110199403: rano class II histocompatibility antigen, A beta chain-like [K06752]
110199459: HLA class II histocompatibility antigen, DM beta chain isoform X1 [K06752]
110199460: HLA class II histocompatibility antigen, DM alpha chain isoform X1 [K06752]
110201282: H-2 class II histocompatibility antigen, E-S beta chain-like [K06752]
110203296: DLA class II histocompatibility antigen, DR-1 beta chain-like [K06752]
110204537: DLA class II histocompatibility antigen, DR-1 beta chain-like [K06752]
PRF1 (110200078): LOW QUALITY PROTEIN: perforin-1 [K07818]
